Dafachronic acid biosynthesis in Brugia malayi

Class: Steroid hormone biosynthesis. Proteins placed by automatic annotation (unreviewed entries).

Member: cholesterol 7-desaturase (EC 1.14.19.21). Genes: A0A4E9FG46
  cholesterol + NADH + O2 + H(+) = 7-dehydrocholesterol + NAD(+) + 2 H2O [RHEA:51644]
  cholesterol + NADPH + O2 + H(+) = 7-dehydrocholesterol + NADP(+) + 2 H2O [RHEA:45024]
